Thiamine diphosphate biosynthesis in Smittium angustum

Class: Cofactor biosynthesis. Proteins placed by automatic annotation (unreviewed entries).

Sub-pathway: thiamine diphosphate from thiamine
Step 1 of 1: thiamine diphosphokinase (EC 2.7.6.2). Genes: BB558_005918 (A0A2U1IZ54)
  thiamine + ATP = thiamine diphosphate + AMP + H(+) [RHEA:11576]
